# Photosynthesis > photophosphorylation > photosystem II > assembly > assembly factor (HCF243)

Organism: Beta vulgaris
Source: MapMan bin assignment (PLAZA 5.0)

Genes assigned to this bin (1):
- EL10Ac4g08266

Identifier: 1.1.1.3.6
Parent bin: Photosynthesis > photophosphorylation > photosystem II > assembly
